Flavonoid biosynthesis - Capsicum annuum (peppers)
KEGG pathway cann00941
Organism: Capsicum annuum (peppers) (Eukaryotes > Plants > Eudicots > Nightshade family)
Genes are placed on KEGG's reference pathway by orthology. The organism may not use every step.
Class: Metabolism > Biosynthesis of other secondary metabolites

## Flavonoid biosynthesis, naringenin => pelargonidin (module M00138, complete in this genome)
Step 1: Naringenin => Dihydrokaempferol. Naringenin + 2-Oxoglutarate + Oxygen <=> Dihydrokaempferol + Succinate + CO2 (R02444, EC 1.14.11.9). Catalysed by naringenin 3-dioxygenase: 107859880.
Step 2: Dihydrokaempferol => cis-3,4-Leucopelargonidin. cis-3,4-Leucopelargonidin + NADP+ <=> Dihydrokaempferol + NADPH + H+ (R03123, EC 1.1.1.219). Catalysed by bifunctional dihydroflavonol 4-reductase/flavanone 4-reductase: 107860031.
Step 3: cis-3,4-Leucopelargonidin => Pelargonidin. cis-3,4-Leucopelargonidin + 2-Oxoglutarate + Oxygen <=> Pelargonidin + Succinate + CO2 + 2 H2O (R04276, EC 1.14.20.4). Catalysed by anthocyanidin synthase: 107866341.

## Flavanone biosynthesis, p-coumaroyl-CoA => liquiritigenin (module M00940, partly present)
Step 1: p-Coumaroyl-CoA => Isoliquiritigenin. p-Coumaroyl-CoA + 3 Malonyl-CoA + NADPH + H+ <=> Isoliquiritigenin + 4 CoA + 3 CO2 + NADP+ + H2O (R06568, EC 2.3.1.170). Catalysed by chalcone synthase: 107864266, 107880044, 107871238, 107849641, 107850995, 107850996, 107871256, 107851498, 107849805.
Step 2: Isoliquiritigenin <=> Liquiritigenin (R06556, EC 5.5.1.6). Catalysed by chalcone isomerase: 107871144, 107852750.

## Further reactions
Naringenin => Eriodictyol. Naringenin + [Reduced NADPH---hemoprotein reductase] + Oxygen <=> Eriodictyol + [Oxidized NADPH---hemoprotein reductase] + H2O (R02442, EC 1.14.14.81, 1.14.14.82). Catalysed by flavonoid 3'-monooxygenase: 107862334; flavonoid 3',5'-hydroxylase: 107847144, 107848667.
Luteolin => Tricetin. Luteolin + [Reduced NADPH---hemoprotein reductase] + Oxygen <=> Tricetin + [Oxidized NADPH---hemoprotein reductase] + H2O (R10260, EC 1.14.14.81). Catalysed by flavonoid 3',5'-hydroxylase: 107847144, 107848667.
Eriodictyol => Taxifolin. Eriodictyol + 2-Oxoglutarate + Oxygen <=> Taxifolin + Succinate + CO2 (R03640, EC 1.14.11.9). Catalysed by naringenin 3-dioxygenase: 107859880.
Taxifolin => Quercetin. Taxifolin + 2-Oxoglutarate + Oxygen <=> Quercetin + Succinate + CO2 + H2O (R02160, EC 1.14.20.6). Catalysed by flavonol synthase: 107869735, 107843086.
Quercetin => Myricetin. Quercetin + [Reduced NADPH---hemoprotein reductase] + Oxygen <=> Myricetin + [Oxidized NADPH---hemoprotein reductase] + H2O (R10258, EC 1.14.14.81). Catalysed by flavonoid 3',5'-hydroxylase: 107847144, 107848667.
Taxifolin => Leucocyanidin. Leucocyanidin + NADP+ <=> Taxifolin + NADPH + H+ (R03636, EC 1.1.1.219). Catalysed by bifunctional dihydroflavonol 4-reductase/flavanone 4-reductase: 107860031.
Leucocyanidin => Cyanidin. Cyanidin + Succinate + CO2 + 2 H2O <=> Leucocyanidin + 2-Oxoglutarate + Oxygen + H+ (R05036, EC 1.14.20.4). Catalysed by anthocyanidin synthase: 107866341.
Leucocyanidin => Taxifolin. Leucocyanidin + 2-Oxoglutarate + Oxygen <=> Taxifolin + Succinate + CO2 + H2O (R05723, EC 1.14.20.4). Catalysed by anthocyanidin synthase: 107866341.
Taxifolin => Dihydromyricetin. Taxifolin + [Reduced NADPH---hemoprotein reductase] + Oxygen <=> Dihydromyricetin + [Oxidized NADPH---hemoprotein reductase] + H2O (R03639, EC 1.14.14.81). Catalysed by flavonoid 3',5'-hydroxylase: 107847144, 107848667.
Dihydromyricetin => Leucodelphinidin. Leucodelphinidin + NADP+ <=> Dihydromyricetin + NADPH + H+ (R05038, EC 1.1.1.219). Catalysed by bifunctional dihydroflavonol 4-reductase/flavanone 4-reductase: 107860031.
Leucodelphinidin => Delphinidin. Delphinidin + Succinate + CO2 + 2 H2O <=> Leucodelphinidin + 2-Oxoglutarate + Oxygen + H+ (R05037, EC 1.14.20.4). Catalysed by anthocyanidin synthase: 107866341.
Dihydromyricetin => Myricetin. Dihydromyricetin + 2-Oxoglutarate + Oxygen <=> Myricetin + Succinate + CO2 + H2O (R06539, EC 1.14.20.6). Catalysed by flavonol synthase: 107869735, 107843086.
Eriodictyol => Luteoforol. Luteoforol + NADP+ <=> Eriodictyol + NADPH + H+ (R04901, EC 1.1.1.234). Catalysed by bifunctional dihydroflavonol 4-reductase/flavanone 4-reductase: 107860031.
Eriodictyol => Pentahydroxyflavanone. Eriodictyol + [Reduced NADPH---hemoprotein reductase] + Oxygen <=> Pentahydroxyflavanone + [Oxidized NADPH---hemoprotein reductase] + H2O (R04902, EC 1.14.14.81). Catalysed by flavonoid 3',5'-hydroxylase: 107847144, 107848667.
Pentahydroxyflavanone => Dihydromyricetin. Pentahydroxyflavanone + 2-Oxoglutarate + Oxygen <=> Dihydromyricetin + Succinate + CO2 (R05039, EC 1.14.11.9). Catalysed by naringenin 3-dioxygenase: 107859880.
Apigenin => Luteolin. Apigenin + [Reduced NADPH---hemoprotein reductase] + Oxygen <=> Luteolin + [Oxidized NADPH---hemoprotein reductase] + H2O (R06537, EC 1.14.14.81, 1.14.14.82). Catalysed by flavonoid 3'-monooxygenase: 107862334; flavonoid 3',5'-hydroxylase: 107847144, 107848667.
Naringenin => Apiforol. Naringenin + NADPH + H+ <=> Apiforol + NADP+ (R06610, EC 1.1.1.234). Catalysed by bifunctional dihydroflavonol 4-reductase/flavanone 4-reductase: 107860031.
Dihydrokaempferol => Taxifolin. Dihydrokaempferol + [Reduced NADPH---hemoprotein reductase] + Oxygen <=> Taxifolin + [Oxidized NADPH---hemoprotein reductase] + H2O (R03124, EC 1.14.14.81, 1.14.14.82). Catalysed by flavonoid 3'-monooxygenase: 107862334; flavonoid 3',5'-hydroxylase: 107847144, 107848667.
Dihydrokaempferol => Kaempferol. Dihydrokaempferol + 2-Oxoglutarate + Oxygen <=> Kaempferol + Succinate + CO2 + H2O (R03126, EC 1.14.20.6). Catalysed by flavonol synthase: 107869735, 107843086.
Kaempferol => Quercetin. Kaempferol + [Reduced NADPH---hemoprotein reductase] + Oxygen <=> Quercetin + [Oxidized NADPH---hemoprotein reductase] + H2O (R06538, EC 1.14.14.81, 1.14.14.82). Catalysed by flavonoid 3'-monooxygenase: 107862334; flavonoid 3',5'-hydroxylase: 107847144, 107848667.
cis-3,4-Leucopelargonidin => Dihydrokaempferol. cis-3,4-Leucopelargonidin + 2-Oxoglutarate + Oxygen <=> Dihydrokaempferol + Succinate + CO2 + H2O (R06540, EC 1.14.20.4). Catalysed by anthocyanidin synthase: 107866341.
p-Coumaroyl-CoA => Naringenin chalcone. p-Coumaroyl-CoA + 3 Malonyl-CoA <=> Naringenin chalcone + 4 CoA + 3 CO2 (R01613, EC 2.3.1.74). Catalysed by chalcone synthase: 107864266, 107880044, 107871238, 107849641, 107850995, 107850996, 107871256, 107851498, 107849805.
Naringenin chalcone => Naringenin. Naringenin <=> Naringenin chalcone (R02446, EC 5.5.1.6). Catalysed by chalcone isomerase: 107871144, 107852750.
p-Coumaroyl-CoA => 4-Coumaroylshikimate. p-Coumaroyl-CoA + Shikimate <=> CoA + 4-Coumaroylshikimate (R02416, EC 2.3.1.133). Catalysed by shikimate O-hydroxycinnamoyltransferase: 107853210, 107861362, 107871738, 107877086, 107877492, 107872217, 107865823, 107873863, 107875625, 107876003, 107877588, 107879437, 107879899, 107848376, 107849861, 107862050, 107840863, 107842304, 107848842, 107840069, 107846800, 107851795, 107846882, 107848097.
4-Coumaroylshikimate => 5-O-Caffeoylshikimic acid. 4-Coumaroylshikimate + [Reduced NADPH---hemoprotein reductase] + Oxygen <=> 5-O-Caffeoylshikimic acid + [Oxidized NADPH---hemoprotein reductase] + H2O (R06582, EC 1.14.14.96). Catalysed by 5-O-(4-coumaroyl)-D-quinate 3'-monooxygenase: 107844023, 107844024, 107839366, 107844025.
5-O-Caffeoylshikimic acid => Caffeoyl-CoA. 5-O-Caffeoylshikimic acid + CoA <=> Caffeoyl-CoA + Shikimate (R07433, EC 2.3.1.133). Catalysed by shikimate O-hydroxycinnamoyltransferase: 107853210, 107861362, 107871738, 107877086, 107877492, 107872217, 107865823, 107873863, 107875625, 107876003, 107877588, 107879437, 107879899, 107848376, 107849861, 107862050, 107840863, 107842304, 107848842, 107840069, 107846800, 107851795, 107846882, 107848097.
Caffeoyl-CoA => Feruloyl-CoA. S-Adenosyl-L-methionine + Caffeoyl-CoA <=> S-Adenosyl-L-homocysteine + Feruloyl-CoA (R01942, EC 2.1.1.104). Catalysed by caffeoyl-CoA O-methyltransferase: 107840262, 107853336, 107869814, 107860278, 107860279, 107868226, 107868228, 107868231.
Feruloyl-CoA => Homoeriodictyol chalcone. Feruloyl-CoA + 3 Malonyl-CoA <=> Homoeriodictyol chalcone + 4 CoA + 3 CO2 (R07989, EC 2.3.1.74). Catalysed by chalcone synthase: 107864266, 107880044, 107871238, 107849641, 107850995, 107850996, 107871256, 107851498, 107849805.
Caffeoyl-CoA => Eriodictyol chalcone. Caffeoyl-CoA + 3 Malonyl-CoA <=> Eriodictyol chalcone + 4 CoA + 3 CO2 (R07988, EC 2.3.1.74). Catalysed by chalcone synthase: 107864266, 107880044, 107871238, 107849641, 107850995, 107850996, 107871256, 107851498, 107849805.
p-Coumaroyl-CoA => p-Coumaroyl quinic acid. p-Coumaroyl-CoA + Quinate <=> CoA + p-Coumaroyl quinic acid (R07432, EC 2.3.1.133). Catalysed by shikimate O-hydroxycinnamoyltransferase: 107853210, 107861362, 107871738, 107877086, 107877492, 107872217, 107865823, 107873863, 107875625, 107876003, 107877588, 107879437, 107879899, 107848376, 107849861, 107862050, 107840863, 107842304, 107848842, 107840069, 107846800, 107851795, 107846882, 107848097.
p-Coumaroyl quinic acid => Chlorogenate. p-Coumaroyl quinic acid + [Reduced NADPH---hemoprotein reductase] + Oxygen <=> Chlorogenate + [Oxidized NADPH---hemoprotein reductase] + H2O (R04342, EC 1.14.14.96). Catalysed by 5-O-(4-coumaroyl)-D-quinate 3'-monooxygenase: 107844023, 107844024, 107839366, 107844025.
Chlorogenate => Caffeoyl-CoA. Caffeoyl-CoA + Quinate <=> CoA + Chlorogenate (R01945, EC 2.3.1.133). Catalysed by shikimate O-hydroxycinnamoyltransferase: 107853210, 107861362, 107871738, 107877086, 107877492, 107872217, 107865823, 107873863, 107875625, 107876003, 107877588, 107879437, 107879899, 107848376, 107849861, 107862050, 107840863, 107842304, 107848842, 107840069, 107846800, 107851795, 107846882, 107848097.
Dihydro-4-coumaroyl-CoA => Phloretin. Dihydro-4-coumaroyl-CoA + 3 Malonyl-CoA <=> Phloretin + 4 CoA + 3 CO2 (R12117, EC 2.3.1.74). Catalysed by chalcone synthase: 107864266, 107880044, 107871238, 107849641, 107850995, 107850996, 107871256, 107851498, 107849805.
Butein <=> Butin (R07995, EC 5.5.1.6). Catalysed by chalcone isomerase: 107871144, 107852750.
Butin => Fustin. Butin + 2-Oxoglutarate + Oxygen <=> Fustin + Succinate + CO2 (R07997, EC 1.14.11.9). Catalysed by naringenin 3-dioxygenase: 107859880.
Fustin => Fisetinidol-4beta-ol. Fisetinidol-4beta-ol + NADP+ <=> Fustin + NADPH + H+ (R07999, EC 1.1.1.219). Catalysed by bifunctional dihydroflavonol 4-reductase/flavanone 4-reductase: 107860031.
Liquiritigenin => Garbanzol. Liquiritigenin + 2-Oxoglutarate + Oxygen <=> Garbanzol + Succinate + CO2 (R07996, EC 1.14.11.9). Catalysed by naringenin 3-dioxygenase: 107859880.
Garbanzol => 5-Deoxyleucopelargonidin. 5-Deoxyleucopelargonidin + NADP+ <=> Garbanzol + NADPH + H+ (R07998, EC 1.1.1.219). Catalysed by bifunctional dihydroflavonol 4-reductase/flavanone 4-reductase: 107860031.
Garbanzol => Fustin. Garbanzol + [Reduced NADPH---hemoprotein reductase] + Oxygen <=> Fustin + [Oxidized NADPH---hemoprotein reductase] + H2O (R08032, EC 1.14.14.82). Catalysed by flavonoid 3'-monooxygenase: 107862334.
Liquiritigenin => Butin. Liquiritigenin + [Reduced NADPH---hemoprotein reductase] + Oxygen <=> Butin + [Oxidized NADPH---hemoprotein reductase] + H2O (R08002, EC 1.14.14.82). Catalysed by flavonoid 3'-monooxygenase: 107862334.
Cinnamoyl-CoA => Pinocembrin chalcone. Cinnamoyl-CoA + 3 Malonyl-CoA <=> Pinocembrin chalcone + 4 CoA + 3 CO2 (R07987, EC 2.3.1.74). Catalysed by chalcone synthase: 107864266, 107880044, 107871238, 107849641, 107850995, 107850996, 107871256, 107851498, 107849805.
Pinocembrin chalcone <=> Pinocembrin (R07990, EC 5.5.1.6). Catalysed by chalcone isomerase: 107871144, 107852750.
Pinocembrin => Pinobanksin. Pinocembrin + 2-Oxoglutarate + Oxygen <=> Pinobanksin + Succinate + CO2 (R07993, EC 1.14.11.9). Catalysed by naringenin 3-dioxygenase: 107859880.
Pinobanksin => Galangin. Pinobanksin + 2-Oxoglutarate + Oxygen <=> Galangin + Succinate + CO2 + H2O (R08082, EC 1.14.20.6). Catalysed by flavonol synthase: 107869735, 107843086.
Cinnamoyl-CoA => p-Coumaroyl-CoA. Cinnamoyl-CoA + [Reduced NADPH---hemoprotein reductase] + Oxygen <=> p-Coumaroyl-CoA + [Oxidized NADPH---hemoprotein reductase] + H2O (R08815, EC 1.14.14.91). Catalysed by trans-cinnamate 4-monooxygenase: 107875407.

## Modules complete in this genome
Flavanone biosynthesis, phenylalanine => naringenin (M00137)
Flavonoid biosynthesis, naringenin => pelargonidin (M00138)
